sulfate activation for sulfonation

Organism: Zea mays CML52
Source: MaizeGDB_E2P2_CML52 E2P2 pathway table (computationally predicted pathway/genome database)

Steps:
1. H+ + sulfate + ATP => adenosine 5'-phosphosulfate + diphosphate (EC 2.7.7.4; SULFATE-ADENYLYLTRANS-RXN)
   enzyme: sulfate adenylyltransferase, encoded by Zm00019ab044050, Zm00019ab055290, Zm00019ab086880, Zm00019ab205240, Zm00019ab268110, Zm00019ab446680
2. adenosine 5'-phosphosulfate + ATP => H+ + 3'-phosphoadenylyl-sulfate + ADP (EC 2.7.1.25; ADENYLYLSULFKIN-RXN)
   enzyme: adenylyl-sulfate kinase, encoded by Zm00019ab104380, Zm00019ab156640, Zm00019ab313260, Zm00019ab387100

Genes (10): Zm00019ab044050, Zm00019ab055290, Zm00019ab086880, Zm00019ab205240, Zm00019ab268110, Zm00019ab446680, Zm00019ab104380, Zm00019ab156640, Zm00019ab313260, Zm00019ab387100

Identifier: PWY-5340
Synonyms: sulfation pathway
Pathway class: Sulfur Compound Metabolism; Metabolite Activation
Evidence in the reference record: experimental

Summary (from the reference record of this pathway):
General Background The sulfonation of biological compounds (sulfoconjugation) is a fundamental metabolic process, in which a sulfate group is added to an oxygen moiety to form a sulfate ester bond. The sulfonation of biomolecules occurs widely and results in a dramatic change in the physicochemical property of the sulfonated compounds. Sulfonated macromolecules such as a glycosaminoglycan, heparin or a glucosinolate are involved in many important processes, such as cell adhesion, hemostasis, the viscoelastic properties of connective tissue, and plant defense mechanisms. The sulfonation of tyrosine residues has been established as a post-translational modification for many secretory and membrane proteins (see MONOMER-12487) and sulfated versions of lipids such as sphingolipids and galactoglycerolipids are found in the brain, peripheral nerves, and reproductive tissues of mammals. In addition, sulfoconjugation is important in the biotransformation of many low molecular weight compounds such as neurotransmitters and hormones, including catecholamines, iodothyronines, and steroids, and in the production of plant secondary metabolites, such as glucosinolates. Another role for sulfonation is the detoxification and removal of drugs and xenobiotics compounds [PMID 9668121]. About This Pathway In the course of sulfonation, inorganic sulfate must be activated prior to being transferred to an acceptor molecule [PMID 13851709]. In many organisms, including plants and mammals, 3'-phosphoadenylyl-sulfate (PAPS) is used as the universal sulfonate donor for all sulfotransferase reactions [PMID 13575436, 6107250]. The activation of inorganic sulfate to form PAPS is achieved by the concerted action of two enzymes. The first step is catalyzed by CPLX0-7428 (also known as ATP-sulfurylase) and involves the reaction of inorganic sulfate with ATP to form adenosine 5'-phosphosulfate (APS) and inorganic pyrophosphate (PPi). This enzyme has an unfavorable equilibrium (Keq ~ 10^-7 M) in the direction of APS formation, and it has been postulated that the reaction is driven by the hydrolysis of PPi by a ubiquitous inorganic pyrophosphatase [PMID 2821345]. In Escherichia coli K12 it was found that the enzymes couples the formation of APS to hydrolysis of GTP [PMID 8117661]. The second step is catalyzed by CPLX0-7428 and involves the reaction of APS with ATP to form PAPS and ADP. It should be mentioned that in plants most of the APS is used for biosynthesis of L-cysteine and L-methionine via the further reduction of APS to sulfide (see sulfate reduction II (assimilatory)). In mammals, however, all of the APS is converted to PAPS and used for sulfonation. In bacteria, fungi, yeast and plants the two enzymes are found as separate polypeptide chains. In mammals the enzymes are physically linked on a single bifunctional protein [PMID 8180221]. For an extensive list of sulfonation reactions using 3'-phosphoadenylyl-sulfate, please look at that compound's page.
